A KEGG organism pathway
Organism: Pseudomonas denitrificans (nom. rej.) (Prokaryotes > Bacteria > other Gammaproteobacteria > Halopseudomonas)
The steps and any description are KEGG's general ones. This genome's genes are matched to them by orthology.

Reactions:
- UDP-alpha-D-galactose <=> UDP-glucose. UDP-glucose <=> UDP-alpha-D-galactose (R00291, EC 5.1.3.2). Catalysed by UDP-glucose 4-epimerase: F1C79_22390, F1C79_24415, F1C79_28570, galE (F1C79_30105).
- D-Galactonate => 2-Dehydro-3-deoxy-D-galactonate. D-Galactonate <=> 2-Dehydro-3-deoxy-D-galactonate + H2O (R03033, EC 4.2.1.6). Catalysed by galactonate dehydratase: F1C79_18760.
- alpha-D-Glucose <=> alpha-D-Glucose 6-phosphate. ATP + alpha-D-Glucose <=> ADP + alpha-D-Glucose 6-phosphate (R01786, EC 2.7.1.2). Catalysed by glucokinase: F1C79_02585.
- D-Glucose 1-phosphate <=> UDP-glucose. UTP + D-Glucose 1-phosphate <=> Diphosphate + UDP-glucose (R00289, EC 2.7.7.9). Catalysed by UTP--glucose-1-phosphate uridylyltransferase: galU (F1C79_09675).
- D-Glucose 1-phosphate <=> alpha-D-Glucose 6-phosphate (R00959, EC 5.4.2.2). Catalysed by phosphomannomutase / phosphoglucomutase: F1C79_23360.

This pathway is Galactose metabolism - Pseudomonas denitrificans (nom. rej.).
KEGG pathway pden00052
Class: Metabolism > Carbohydrate metabolism
